Solute transport > channels > CorA family > metal cation transporter (MRS/MGT)
Lactuca sativa, MapMan bin assignment (PLAZA 5.0)

Identifier: 24.3.3.1
Parent bin: Solute transport > channels > CorA family

Genes assigned to this bin (14):
Lsat_1_v5_gn_1_30920, Lsat_1_v5_gn_1_54100, Lsat_1_v5_gn_2_136760, Lsat_1_v5_gn_2_96860, Lsat_1_v5_gn_3_66540, Lsat_1_v5_gn_4_86861, Lsat_1_v5_gn_5_117101, Lsat_1_v5_gn_5_66821, Lsat_1_v5_gn_5_8301, Lsat_1_v5_gn_6_42460, Lsat_1_v5_gn_7_79220, Lsat_1_v5_gn_8_46361, Lsat_1_v5_gn_9_113520, Lsat_1_v5_gn_9_9741
